# Glycerolipid metabolism - Candidatus Electrothrix sp. GW3-4
KEGG pathway elgw00561
Organism: Candidatus Electrothrix sp. GW3-4 (Prokaryotes > Bacteria > Thermodesulfobacteriota > Electrothrix)
Projected from a reference pathway through KEGG orthologs, so not all of it need apply to this organism.
Only part of this genome's gene assignments is listed here.
Class: Metabolism > Lipid metabolism

## Reactions
  1-Acyl-sn-glycerol 3-phosphate => Phosphatidate. Phosphatidate + CoA <=> 1-Acyl-sn-glycerol 3-phosphate + Acyl-CoA (R02241, EC 2.3.1.51). Catalysed by 1-acyl-sn-glycerol-3-phosphate acyltransferase: WGN25_20420.
  Acyl-[acyl-carrier protein] => Acyl phosphate. Acyl-[acyl-carrier protein] + Orthophosphate <=> Acyl phosphate + Acyl-carrier protein (R12240, EC 2.3.1.274). Catalysed by phosphate acyltransferase: plsX (WGN25_17760).
